Nitrospiraceae bacterium isolate NOB02 (Dengtongchu/Genome-metabolic-model): Murein Recycling
Organism: Nitrospiraceae bacterium
29 reactions and 19 genes.
The model file names no subsystems; reactions are grouped by the subsystem or pathway that their identifiers have in BiGG, VMH, KEGG or MetaCyc, so a group may be only a fragment of its pathway.

reaction | equation | compartment | EC | gene rule | PMID
MDDEP2pp: Murein D,D-endopeptidase (murein3px4p) (periplasm) | H2O + Two disacharide linked murein units, tripeptide crosslinked tetrapeptide (A2pm->D-ala) (middle of chain) → Two linked disacharide tetrapeptide and tripeptide murein units (uncrosslinked, middle of chain) | periplasm | - | MEX5282973_1 | -
MLTGY2pp: Murein lytic transglycosylase (murein4p3p) (periplasm) | Two linked disacharide tetrapeptide and tripeptide murein units (uncrosslinked, middle of chain) → N-Acetyl-D-glucosamine(anhydrous)N-Acetylmuramyl-tripeptide + N-Acetyl-D-glucosamine(anhydrous)N-Acetylmuramyl-tetrapeptide | periplasm | - | MEX5280967_1 or MEX5282782_1 or MEX5282951_1 or MEX5282962_1 | -
AGM3PApp: N-Acetyl-D-glucosamine(anhydrous)N-Acetylmuramyl-tripeptide amidase (periplasm) | N-Acetyl-D-glucosamine(anhydrous)N-Acetylmuramyl-tripeptide + H2O → L-alanine-D-glutamate-meso-2,6-diaminoheptanedioate + N-Acetyl-D-glucosamine(anhydrous)N-Acetylmuramic acid | periplasm | - | MEX5281433_1 or MEX5282202_1 or MEX5283170_1 | -
AGM3Pt2pp: GlcNAc-anhMurNAc tripeptide transport in via proton symport (periplasm) | N-Acetyl-D-glucosamine(anhydrous)N-Acetylmuramyl-tripeptide [periplasm] + H+ [periplasm] → N-Acetyl-D-glucosamine(anhydrous)N-Acetylmuramyl-tripeptide [cytosol] + H+ [cytosol] | several | - | - | -
AGM3PA: N-Acetyl-D-glucosamine(anhydrous)N-Acetylmuramyl-tripeptide amidase | N-Acetyl-D-glucosamine(anhydrous)N-Acetylmuramyl-tripeptide + H2O → L-alanine-D-glutamate-meso-2,6-diaminoheptanedioate + N-Acetyl-D-glucosamine(anhydrous)N-Acetylmuramic acid | cytosol | - | MEX5281433_1 or MEX5282202_1 or MEX5283170_1 | -
LADGMDH: L-alanyl-gamma-D-glutamyl-meso-diaminopimelate hydrolase | L-alanine-D-glutamate-meso-2,6-diaminoheptanedioate + H2O → Meso-2,6-Diaminoheptanedioate + L-alanine-D-glutamate | cytosol | - | - | -
ALAGLUE: L-alanyl-gamma-glutamate epimerase | L-alanine-D-glutamate ⇌ L-alanine-L-glutamate | cytosol | 5.1.1.20 | - | -
LALGP: L-alanyl-gamma-L-glutamate peptidase | L-alanine-L-glutamate + H2O → L-Alanine + L-Glutamate | cytosol | 3.4.13.18 | MEX5281331_1 | -
UM3PL: UDP-N-acetylmuramate:L-alanyl-gamma-D-glutamyl-meso-diaminopimelate ligase | L-alanine-D-glutamate-meso-2,6-diaminoheptanedioate + ATP + UDP-N-acetylmuramate → ADP + H+ + Phosphate + UDP-N-acetylmuramoyl-L-alanyl-D-gamma-glutamyl-meso-2,6-diaminopimelate | cytosol | - | - | -
AGMH: N-Acetyl-D-glucosamine(anhydrous)N-Acetylmuramyl beta -1,4-N-acetylglucosaminidase | N-Acetyl-D-glucosamine(anhydrous)N-Acetylmuramic acid + H2O → N-Acetyl-D-glucosamine + 1,6-anhydrous-N-Acetylmuramate | cytosol | - | MEX5281330_1 or MEX5283659_1 or MEX5283928_1 | -
ACGAMK: N-acetylglucosamine kinase | N-Acetyl-D-glucosamine + ATP → N-Acetyl-D-glucosamine 6-phosphate + ADP + H+ | cytosol | 2.7.1.59 | - | -
ANHMK: 1,6-anhydrous-N-Acetylmuramate kinase | 1,6-anhydrous-N-Acetylmuramate + ATP + H2O → N-acetylmuramate 6-phosphate + ADP + H+ | cytosol | - | MEX5281816_1 | -
AGM3PH: N-Acetyl-D-glucosamine(anhydrous)N-Acetylmuramyl-tripeptide beta -1,4-N-acetylglucosaminidase | N-Acetyl-D-glucosamine(anhydrous)N-Acetylmuramyl-tripeptide + H2O → N-Acetyl-D-glucosamine + 1,6-anhydrous-N-Acetylmuramyl-tripeptide | cytosol | - | MEX5281330_1 or MEX5283659_1 or MEX5283928_1 | -
AM3PA: Anhydrous-N-Acetylmuramyl-tripeptide amidase | 1,6-anhydrous-N-Acetylmuramyl-tripeptide + H2O → L-alanine-D-glutamate-meso-2,6-diaminoheptanedioate + 1,6-anhydrous-N-Acetylmuramate | cytosol | - | MEX5281433_1 or MEX5282202_1 or MEX5283170_1 | -
AGM4PApp: N-Acetyl-D-glucosamine(anhydrous)N-Acetylmuramyl-tetrapeptide amidase (periplasm) | N-Acetyl-D-glucosamine(anhydrous)N-Acetylmuramyl-tetrapeptide + H2O → L-alanine-D-glutamate-meso-2,6-diaminoheptanedioate-D-alanine + N-Acetyl-D-glucosamine(anhydrous)N-Acetylmuramic acid | periplasm | - | MEX5281433_1 or MEX5282202_1 or MEX5283170_1 | -
AGM4Pt2pp: GlcNAc-anhMurNAc tetrapeptide transport in via proton symport (periplasm) | N-Acetyl-D-glucosamine(anhydrous)N-Acetylmuramyl-tetrapeptide [periplasm] + H+ [periplasm] → N-Acetyl-D-glucosamine(anhydrous)N-Acetylmuramyl-tetrapeptide [cytosol] + H+ [cytosol] | several | - | - | -
AGM4PA: N-Acetyl-D-glucosamine(anhydrous)N-Acetylmuramyl-tetrapeptide amidase | N-Acetyl-D-glucosamine(anhydrous)N-Acetylmuramyl-tetrapeptide + H2O → L-alanine-D-glutamate-meso-2,6-diaminoheptanedioate-D-alanine + N-Acetyl-D-glucosamine(anhydrous)N-Acetylmuramic acid | cytosol | - | MEX5281433_1 or MEX5282202_1 or MEX5283170_1 | -
UM4PL: UDP-N-acetylmuramate:L-alanyl-gamma-D-glutamyl-meso-diaminopimelate-D-alanine ligase | L-alanine-D-glutamate-meso-2,6-diaminoheptanedioate-D-alanine + ATP + UDP-N-acetylmuramate → ADP + H+ + Phosphate + UDP-N-acetylmuramoyl-L-alanyl-D-gamma-glutamyl-meso-2,6-diaminopimelate-D-alanine | cytosol | - | - | -
UM4PCP: UDP-N-acetylmuramoyl-L-alanyl-D-gamma-glutamyl-meso-2,6-diaminopimelate-D-alanine L,D-carboxypeptidase | H2O + UDP-N-acetylmuramoyl-L-alanyl-D-gamma-glutamyl-meso-2,6-diaminopimelate-D-alanine → D-Alanine + UDP-N-acetylmuramoyl-L-alanyl-D-gamma-glutamyl-meso-2,6-diaminopimelate | cytosol | - | - | -
AGM4PH: N-Acetyl-D-glucosamine(anhydrous)N-Acetylmuramyl-tetrapeptide beta -1,4-N-acetylglucosaminidase | N-Acetyl-D-glucosamine(anhydrous)N-Acetylmuramyl-tetrapeptide + H2O → N-Acetyl-D-glucosamine + 1,6-anhydrous-N-Acetylmuramyl-tetrapeptide | cytosol | - | MEX5281330_1 or MEX5283659_1 or MEX5283928_1 | -
AM4PA: Anhydrous-N-Acetylmuramyl-tetrapeptide amidase | 1,6-anhydrous-N-Acetylmuramyl-tetrapeptide + H2O → L-alanine-D-glutamate-meso-2,6-diaminoheptanedioate-D-alanine + 1,6-anhydrous-N-Acetylmuramate | cytosol | - | MEX5281433_1 or MEX5282202_1 or MEX5283170_1 | -
MDDEP3pp: Murein D,D-endopeptidase (murein5px4p) (periplasm) | H2O + Two disacharide linked murein units, pentapeptide crosslinked tetrapeptide (A2pm->D-ala) (middle of chain) → Two linked disacharide pentapeptide and tetrapeptide murein units (uncrosslinked, middle of chain) | periplasm | - | MEX5282973_1 | -
MDDEP4pp: Murein D,D-endopeptidase (murein4px4px4p) (periplasm) | H2O + Three disacharide linked murein units (tetrapeptide crosslinked tetrapeptide (A2pm->D-ala) & tetrapeptide corsslinked tetrapeptide (A2pm->D-ala)) (middle of chain) → Three disacharide linked murein units (tetrapeptide crosslinked tetrapeptide (A2pm->D-ala), one uncrosslinked tetrapaptide) (middle of chain) | periplasm | - | MEX5282973_1 | -
MLTGY4pp: Murein lytic transglycosylase (murein4px4p4p) (periplasm) | Three disacharide linked murein units (tetrapeptide crosslinked tetrapeptide (A2pm->D-ala), one uncrosslinked tetrapaptide) (middle of chain) → N-Acetyl-D-glucosamine(anhydrous)N-Acetylmuramyl-tetrapeptide + Two disacharide linked murein units, tetrapeptide corsslinked tetrapeptide (A2pm->D-ala) (middle of chain) | periplasm | - | MEX5280967_1 or MEX5282782_1 or MEX5282951_1 or MEX5282962_1 | -
MDDEP1pp: Murein D,D-endopeptidase (murein4px4p) (periplasm) | H2O + Two disacharide linked murein units, tetrapeptide corsslinked tetrapeptide (A2pm->D-ala) (middle of chain) → Two linked disacharide tetrapeptide murein units (uncrosslinked, middle of chain) | periplasm | - | MEX5282973_1 | -
MLTGY1pp: Murein lytic transglycosylase (murein4p4p) (periplasm) | Two linked disacharide tetrapeptide murein units (uncrosslinked, middle of chain) → 2 N-Acetyl-D-glucosamine(anhydrous)N-Acetylmuramyl-tetrapeptide | periplasm | - | MEX5280967_1 or MEX5282782_1 or MEX5282951_1 or MEX5282962_1 | -
MLDEP1pp: Murein L,D-endopeptidase (murein3px3p) (periplasm) | H2O + Two disacharide linked murein units, tripeptide crosslinked tripeptide (A2pm->A2pm) (middle of chain) → Two linked disacharide tripeptide murein units (uncrosslinked, middle of chain) | periplasm | - | MEX5281110_1 or MEX5281774_1 or MEX5282092_1 or MEX5282093_1 or MEX5282973_1 or MEX5283542_1 or MEX5283930_1 | -
MLTGY3pp: Murein lytic transglycosylase (murein3p3p) (periplasm) | Two linked disacharide tripeptide murein units (uncrosslinked, middle of chain) → 2 N-Acetyl-D-glucosamine(anhydrous)N-Acetylmuramyl-tripeptide | periplasm | - | MEX5280967_1 or MEX5282782_1 or MEX5282951_1 or MEX5282962_1 | -
MLDEP2pp: Murein L,D-endopeptidase (murein5px3p) (periplasm) | H2O + Two disacharide linked murein units, pentapeptide corsslinked tripeptide (A2pm->A2pm) (middle of chain) → Two linked disacharide pentapeptide and tripeptide murein units (uncrosslinked, middle of chain) | periplasm | - | MEX5281110_1 or MEX5281774_1 or MEX5282092_1 or MEX5282093_1 or MEX5282973_1 or MEX5283542_1 or MEX5283930_1 | -